Organism: Nocardioides albidus. Proteins placed by automatic annotation (unreviewed entries).

Sub-pathway: N(2)-acetyl-L-ornithine from L-glutamate
Step 1 of 4: amino-acid N-acetyltransferase (EC 2.3.1.1); glutamate N-acetyltransferase (EC 2.3.1.35). Genes: argJ (FHP29_06655, A0A5C4W731)
  L-glutamate + acetyl-CoA = N-acetyl-L-glutamate + CoA + H(+) [RHEA:24292]
  N(2)-acetyl-L-ornithine + L-glutamate = N-acetyl-L-glutamate + L-ornithine [RHEA:15349]
Step 3 of 4: N-acetyl-gamma-glutamyl-phosphate reductase (EC 1.2.1.38). Genes: argC (FHP29_06645, A0A5C4W525)
  N-acetyl-L-glutamate 5-semialdehyde + phosphate + NADP(+) = N-acetyl-L-glutamyl 5-phosphate + NADPH + H(+) [RHEA:21588]
Step 4 of 4: acetylornithine transaminase (EC 2.6.1.11). Genes: argD (FHP29_06660, A0A5C4W565)
  N(2)-acetyl-L-ornithine + 2-oxoglutarate = N-acetyl-L-glutamate 5-semialdehyde + L-glutamate [RHEA:18049]

Sub-pathway: carbamoyl phosphate from bicarbonate
Step 1 of 1: carbamoyl-phosphate synthase (glutamine-hydrolyzing) (EC 6.3.5.5). Genes: carA (FHP29_11590, A0A5C4VVW3)
  hydrogencarbonate + L-glutamine + 2 ATP + H2O = carbamoyl phosphate + L-glutamate + 2 ADP + phosphate + 2 H(+) [RHEA:18633]
  L-glutamine + H2O = L-glutamate + NH4(+) [RHEA:15889]
Step 1 of 1: carbamoyl-phosphate synthase (glutamine-hydrolyzing) (EC 6.3.5.5); carbamoyl-phosphate synthase (ammonia) (EC 6.3.4.16). Genes: carB (FHP29_11595, A0A5C4VVF4)
  hydrogencarbonate + L-glutamine + 2 ATP + H2O = carbamoyl phosphate + L-glutamate + 2 ADP + phosphate + 2 H(+) [RHEA:18633]
  hydrogencarbonate + NH4(+) + 2 ATP = carbamoyl phosphate + 2 ADP + phosphate + 2 H(+) [RHEA:18029]

Sub-pathway: L-arginine from L-ornithine and carbamoyl phosphate
Step 2 of 3: argininosuccinate synthase (EC 6.3.4.5). Genes: argG (FHP29_06675, A0A5C4W7N9)
  L-citrulline + L-aspartate + ATP = 2-(N(omega)-L-arginino)succinate + AMP + diphosphate + H(+) [RHEA:10932]
Step 3 of 3: argininosuccinate lyase (EC 4.3.2.1). Genes: argH (FHP29_06685, A0A5C4W5D4)
  2-(N(omega)-L-arginino)succinate = fumarate + L-arginine [RHEA:24020]

Not placed at a step:
Other members. Genes: argR (FHP29_06670, A0A5C4W5C8)

Pathway: L-arginine biosynthesis (amino-acid biosynthesis) in Nocardioides albidus.
